Organism: Mus musculus

Inferred computationally, by protein orthology, from the curated human pathway; names of forms and residue numbers follow that pathway's proteins.

Steps in order:

Reaction 1: KSRP binds AU-rich element in 3' UTR of mRNA
Reaction: Khsrp(2-711) + mRNA Transcript Targeted by KSRP => KSRP:mRNA Complex
Location: cytosol
Where:
  KSRP:mRNA Complex = complex of Khsrp(2-711), mRNA Transcript Targeted by KSRP
References, PMID: 18684992, 15514971, 17437629, 19141871, 19854161
Follows, from another pathway: Release from the NPC and Disassembly of the mRNP
Followed by: step 2

Reaction 2: KSRP recruits RNA degradation activities
Reaction: PARN + Exosome Complex + KSRP:mRNA Complex + DCP2 => KSRP:mRNA Degradation Complex
Location: cytosol
Where:
  Exosome Complex = complex of Exosome Ring Hexamer, EXOSC2, DIS3, EXOSC3, EXOSC1
  Exosome Ring Hexamer = complex of EXOSC6, EXOSC8(1-276), EXOSC9, EXOSC5, EXOSC4, EXOSC7
  KSRP:mRNA Degradation Complex = complex of PARN, Exosome Complex, KSRP:mRNA Complex, DCP2
References, PMID: 16648466, 11719186, 15175153

Reaction 3: Protein Kinase B (AKT) phosphorylates KSRP
Reaction: Khsrp(2-711) + ATP => phospho-Khsrp + ADP
Location: cytosol
Catalysed by: p-T308,S473-AKT1 (Akt1), protein serine/threonine kinase activity (EC 2.7.11.-)
Where:
  phospho-Khsrp: with O-phospho-L-serine at 193
  p-T308,S473-AKT1 (Akt1): with O-phospho-L-threonine at 308, O-phospho-L-serine at 473
References, PMID: 19198587
Followed by: step 4

Reaction 4: p-S193-KSRP binds 14-3-3zeta in the nucleus
Reaction: phospho-Khsrp [cytosol] + YWHAZ [nucleoplasm] => Phosphorylated KSRP (Ser193):14-3-3zeta Complex [nucleoplasm]
Where:
  Phosphorylated KSRP (Ser193):14-3-3zeta Complex = complex of YWHAZ, phospho-Khsrp
References, PMID: 19198587

Members (15): Akt1, Dcp2, Dis3, Exosc1, Exosc2, Exosc3, Exosc4, Exosc5, Exosc6, Exosc7, Exosc8, Exosc9, Khsrp, Parn, Ywhaz

These steps make up the pathway: KSRP (KHSRP) binds and destabilizes mRNA
Reactome R-MMU-450604; GO: regulation of mRNA stability (GO:0043488)

Part of: Regulation of mRNA stability by proteins that bind AU-rich elements

References, PMID: 12440953, 12704645, 16391004